# Valine, leucine and isoleucine biosynthesis - Rhizobium binxianense
KEGG pathway rbin00290
Organism: Rhizobium binxianense (Prokaryotes > Bacteria > Alphaproteobacteria > Rhizobium)
Projected from a reference pathway through KEGG orthologs, so not all of it need apply to this organism.
Class: Metabolism > Amino acid metabolism

Valine/isoleucine biosynthesis, pyruvate => valine / 2-oxobutanoate => isoleucine (module M00019, complete in this genome):
1) Pyruvate => (S)-2-Acetolactate. (S)-2-Acetolactate + CO2 <=> 2 Pyruvate (R00226, EC 2.2.1.6). Catalysed by acetolactate synthase I/II/III large subunit: PO860_11940, PO860_12755, PO860_13600; acetolactate synthase I/III small subunit: ilvN (PO860_12750).
2) (S)-2-Acetolactate <=> 3-Hydroxy-3-methyl-2-oxobutanoic acid (R05071, EC 1.1.1.86). Catalysed by ketol-acid reductoisomerase: ilvC (PO860_12565).
3) 3-Hydroxy-3-methyl-2-oxobutanoic acid <=> (R)-2,3-Dihydroxy-3-methylbutanoate. (R)-2,3-Dihydroxy-3-methylbutanoate + NADP+ <=> 3-Hydroxy-3-methyl-2-oxobutanoic acid + NADPH + H+ (R04440, EC 1.1.1.86). Catalysed by ketol-acid reductoisomerase: ilvC.
  Alternative to steps 2-3: (S)-2-Acetolactate => (R)-2,3-Dihydroxy-3-methylbutanoate. (R)-2,3-Dihydroxy-3-methylbutanoate + NADP+ <=> (S)-2-Acetolactate + NADPH + H+ (R04439, EC 1.1.1.86). Catalysed by ketol-acid reductoisomerase: ilvC.
4) (R)-2,3-Dihydroxy-3-methylbutanoate => 3-Methyl-2-oxobutanoic acid. (R)-2,3-Dihydroxy-3-methylbutanoate <=> 3-Methyl-2-oxobutanoic acid + H2O (R04441, EC 4.2.1.9). Catalysed by dihydroxy-acid dehydratase: ilvD (PO860_06765).
5) 3-Methyl-2-oxobutanoic acid => L-Valine. L-Valine + 2-Oxoglutarate <=> 3-Methyl-2-oxobutanoic acid + L-Glutamate (R01214, EC 2.6.1.42). Catalysed by branched-chain amino acid aminotransferase: PO860_04120, PO860_12540.
6) New starting compound: 2-Oxobutanoate => (S)-2-Aceto-2-hydroxybutanoate. Pyruvate + 2-Oxobutanoate <=> (S)-2-Aceto-2-hydroxybutanoate + CO2 (R08648, EC 2.2.1.6). Catalysed by acetolactate synthase I/II/III large subunit: PO860_11940, PO860_12755, PO860_13600; acetolactate synthase I/III small subunit: ilvN.
7) (S)-2-Aceto-2-hydroxybutanoate <=> (R)-3-Hydroxy-3-methyl-2-oxopentanoate (R05069, EC 1.1.1.86). Catalysed by ketol-acid reductoisomerase: ilvC.
8) (R)-3-Hydroxy-3-methyl-2-oxopentanoate <=> (R)-2,3-Dihydroxy-3-methylpentanoate. (R)-2,3-Dihydroxy-3-methylpentanoate + NADP+ <=> (R)-3-Hydroxy-3-methyl-2-oxopentanoate + NADPH + H+ (R05068, EC 1.1.1.86). Catalysed by ketol-acid reductoisomerase: ilvC.
9) (R)-2,3-Dihydroxy-3-methylpentanoate => (S)-3-Methyl-2-oxopentanoic acid. (R)-2,3-Dihydroxy-3-methylpentanoate <=> (S)-3-Methyl-2-oxopentanoic acid + H2O (R05070, EC 4.2.1.9). Catalysed by dihydroxy-acid dehydratase: ilvD.
10) (S)-3-Methyl-2-oxopentanoic acid => L-Isoleucine. L-Isoleucine + 2-Oxoglutarate <=> (S)-3-Methyl-2-oxopentanoic acid + L-Glutamate (R02199, EC 2.6.1.42). Catalysed by branched-chain amino acid aminotransferase: PO860_04120, PO860_12540.

Leucine biosynthesis, 2-oxoisovalerate => 2-oxoisocaproate (module M00432, complete in this genome):
1) 3-Methyl-2-oxobutanoic acid + Acetyl-CoA => alpha-Isopropylmalate. alpha-Isopropylmalate + CoA <=> Acetyl-CoA + 3-Methyl-2-oxobutanoic acid + H2O (R01213, EC 2.3.3.13). Catalysed by 2-isopropylmalate synthase: cimA (PO860_05355), leuA (PO860_14585).
2) alpha-Isopropylmalate <=> (2R,3S)-3-Isopropylmalate. alpha-Isopropylmalate <=> 2-Isopropylmaleate + H2O (R03968, EC 4.2.1.33). Catalysed by 3-isopropylmalate/(R)-2-methylmalate dehydratase large subunit: leuC (PO860_19415); 3-isopropylmalate/(R)-2-methylmalate dehydratase small subunit: leuD (PO860_20090). Then: (2R,3S)-3-Isopropylmalate <=> 2-Isopropylmaleate + H2O (R04001, EC 4.2.1.33). Catalysed by 3-isopropylmalate/(R)-2-methylmalate dehydratase large subunit: leuC; 3-isopropylmalate/(R)-2-methylmalate dehydratase small subunit: leuD.
3) (2R,3S)-3-Isopropylmalate => 4-Methyl-2-oxopentanoate. (2R,3S)-3-Isopropylmalate + NAD+ <=> (2S)-2-Isopropyl-3-oxosuccinate + NADH + H+ (R04426, EC 1.1.1.85). Catalysed by 3-isopropylmalate dehydrogenase: PO860_12920, leuB (PO860_20100). Then: 4-Methyl-2-oxopentanoate + CO2 <=> (2S)-2-Isopropyl-3-oxosuccinate (R01652). Non-enzymatic.

Isoleucine biosynthesis, pyruvate => 2-oxobutanoate (module M00535, partly present):
1) Pyruvate => (R)-2-Methylmalate. Reaction R07399. No gene is listed for this step.
2) (R)-2-Methylmalate => 2-Methylmaleate. (R)-2-Methylmalate <=> 2-Methylmaleate + H2O (R03896, EC 4.2.1.35). Catalysed by 3-isopropylmalate/(R)-2-methylmalate dehydratase large subunit: leuC; 3-isopropylmalate/(R)-2-methylmalate dehydratase small subunit: leuD.
3) 2-Methylmaleate => D-erythro-3-Methylmalate. 2-Methylmaleate + H2O <=> D-erythro-3-Methylmalate (R03898, EC 4.2.1.35). Catalysed by 3-isopropylmalate/(R)-2-methylmalate dehydratase large subunit: leuC; 3-isopropylmalate/(R)-2-methylmalate dehydratase small subunit: leuD.
4) D-erythro-3-Methylmalate => 2-Oxobutanoate. 2-Oxobutanoate + CO2 + NADH + H+ <=> D-erythro-3-Methylmalate + NAD+ (R00994, EC 1.1.1.85). Catalysed by 3-isopropylmalate dehydrogenase: PO860_12920, leuB.

Further reactions:
  L-Threonine => 2-Oxobutanoate. L-Threonine <=> 2-Oxobutanoate + Ammonia (R00996, EC 4.3.1.19). Catalysed by threonine dehydratase: PO860_02750, ilvA (PO860_07100), PO860_17010; L-serine/L-threonine ammonia-lyase: PO860_20095.
  L-Leucine <=> 4-Methyl-2-oxopentanoate. L-Leucine + 2-Oxoglutarate <=> 4-Methyl-2-oxopentanoate + L-Glutamate (R01090, EC 2.6.1.42). Catalysed by branched-chain amino acid aminotransferase: PO860_04120, PO860_12540.

Modules complete in this genome:
  Valine/isoleucine biosynthesis, pyruvate => valine / 2-oxobutanoate => isoleucine (M00019)
  Isoleucine biosynthesis, threonine => 2-oxobutanoate => isoleucine (M00570)
  Leucine biosynthesis, 2-oxoisovalerate => 2-oxoisocaproate (M00432)
